DNA replication - Sedimentisphaera cyanobacteriorum L21-RPul-D3
KEGG pathway pbu03030
Organism: Sedimentisphaera cyanobacteriorum L21-RPul-D3 (Prokaryotes > Bacteria > Planctomycetota > Sedimentisphaera)
Genes are placed on KEGG's reference pathway by orthology. The organism may not use every step.
Class: Genetic Information Processing > Replication and repair

A complex network of interacting proteins and enzymes is required for DNA replication. Generally, DNA replication follows a multistep enzymatic pathway. At the DNA replication fork, a DNA helicase (DnaB or MCM complex) precedes the DNA synthetic machinery and unwinds the duplex parental DNA in cooperation with the SSB or RPA. On the leading strand, replication occurs continuously in a 5 to 3 direction, whereas on the lagging strand, DNA replication occurs discontinuously by synthesis and joining of short Okazaki fragments. In prokaryotes, the leading strand replication apparatus consists of a DNA polymerase (pol III core), a sliding clamp (beta), and a clamp loader (gamma delta complex). The DNA primase (DnaG) is needed to form RNA primers. Normally, during replication of the lagging-strand DNA template, an RNA primer is removed either by an RNase H or by the 5 to 3 exonuclease activity of DNA pol I, and the DNA ligase joins the Okazaki fragments. In eukaryotes, three DNA polymerases (alpha, delta, and epsilon) have been identified. DNA primase forms a permanent complex with DNA polymerase alpha. PCNA and RFC function as a clamp and a clamp loader. FEN 1 and RNase H1 remove the RNA from the Okazaki fragments and DNA ligase I joins the DNA.

## Genes
- polC_1 (L21SP3_00287): DNA polymerase III PolC-type [K02342; EC 2.7.7.7]
- polC_2 (L21SP3_01682): DNA polymerase III PolC-type [K02342; EC 2.7.7.7]
- dnaE (L21SP3_01899): DNA polymerase III subunit alpha [K02337; EC 2.7.7.7]
- dnaX_2 (L21SP3_02295): DNA polymerase III subunit gamma/tau [K02343; EC 2.7.7.7]
- dnaX_1 (L21SP3_00273): DNA polymerase III subunit gamma/tau [K02341; EC 2.7.7.7]
- L21SP3_00855: DNA polymerase III subunit delta [K02340; EC 2.7.7.7]
- dnaN (L21SP3_01548): DNA polymerase III subunit beta [K02338; EC 2.7.7.7]
- dnaC (L21SP3_00419): Replicative DNA helicase [K02314; EC 5.6.2.3]
- dnaG (L21SP3_01947): DNA primase [K02316; EC 2.7.7.101]
- ssb (L21SP3_00416): Helix-destabilizing protein [K03111]
- rnhA (L21SP3_00005): Ribonuclease H [K03469; EC 3.1.26.4]
- polA (L21SP3_01278): DNA polymerase I [K02335; EC 2.7.7.7]
- ligA (L21SP3_01048): DNA ligase [K01972; EC 6.5.1.2]
